Pathway: Benzoate degradation - Paraburkholderia caffeinilytica
KEGG pathway pcaf00362
Organism: Paraburkholderia caffeinilytica (Prokaryotes > Bacteria > Betaproteobacteria > Paraburkholderia)
Derived from the reference map by orthology, which does not show that the pathway is active here.
Class: Metabolism > Xenobiotics biodegradation and metabolism

Catechol ortho-cleavage, catechol => 3-oxoadipate (module M00568, partly present):
1. Catechol => cis,cis-Muconate. Catechol + Oxygen <=> cis,cis-Muconate (R00817, EC 1.13.11.1). Catalysed by catechol 1,2-dioxygenase: DSC91_002408, DSC91_003387.
2. cis,cis-Muconate <=> (S)-5-Oxo-2,5-dihydrofuran-2-acetate. Reaction R06989. No gene is listed for this step.
3. (S)-5-Oxo-2,5-dihydrofuran-2-acetate <=> 2-Oxo-2,3-dihydrofuran-5-acetate (R06990, EC 5.3.3.4). Catalysed by muconolactone D-isomerase: DSC91_003386.
4. 2-Oxo-2,3-dihydrofuran-5-acetate => 3-Oxoadipate. 2-Oxo-2,3-dihydrofuran-5-acetate + H2O <=> 3-Oxoadipate (R02991, EC 3.1.1.24). Catalysed by 3-oxoadipate enol-lactonase: DSC91_000557, DSC91_005642.

Further reactions:
  2-Hydroxycyclohexane-1-carbonyl-CoA => 2-Oxocyclohexane-1-carbonyl-CoA. 2-Hydroxycyclohexane-1-carbonyl-CoA + NAD+ <=> 2-Oxocyclohexane-1-carbonyl-CoA + NADH + H+ (R05582, EC 1.1.1.-). Catalysed by 2-hydroxycyclohexanecarboxyl-CoA dehydrogenase: DSC91_002540.
  Cyclohexane-1-carboxylate => trans-4-Hydroxycyclohexanecarboxylate. Cyclohexane-1-carboxylate + 2 Reduced ferredoxin + Oxygen + 2 H+ <=> trans-4-Hydroxycyclohexanecarboxylate + 2 Oxidized ferredoxin + H2O (R13327, EC 1.14.15.40). Catalysed by 3-phenylpropionate/trans-cinnamate dioxygenase ferredoxin reductase component: DSC91_002392, DSC91_003072, DSC91_003208.
  2-Hydroxy-2,4-pentadienoate => 4-Hydroxy-2-oxopentanoate. 2-Hydroxy-2,4-pentadienoate + H2O <=> 4-Hydroxy-2-oxopentanoate (R02601, EC 4.2.1.80). Catalysed by 2-oxopent-4-enoate/cis-2-oxohex-4-enoate hydratase: DSC91_003291.
  4-Hydroxy-2-oxopentanoate => Acetaldehyde + Pyruvate. Acetaldehyde + Pyruvate <=> 4-Hydroxy-2-oxopentanoate (R00750, EC 4.1.3.39). Catalysed by 4-hydroxy-2-oxovalerate/4-hydroxy-2-oxohexanoate aldolase: DSC91_003289.
  Acetaldehyde <=> Acetyl-CoA. Acetaldehyde + CoA + NAD+ <=> Acetyl-CoA + NADH + H+ (R00228, EC 1.2.1.10). Catalysed by acetaldehyde/propanal dehydrogenase: DSC91_003290.
  2-Hydroxymuconate <=> gamma-Oxalocrotonate (R03966, EC 5.3.2.6). Catalysed by 4-oxalocrotonate tautomerase: DSC91_001726, DSC91_002097.
  Benzene-1,2,4-triol => 3-Hydroxy-cis,cis-muconate. Benzene-1,2,4-triol + Oxygen <=> 3-Hydroxy-cis,cis-muconate (R04061, EC 1.13.11.37). Catalysed by hydroxyquinol 1,2-dioxygenase: DSC91_001049, DSC91_003620, DSC91_007502.
  2-Maleylacetate => 3-Oxoadipate. 3-Oxoadipate + NAD+ <=> 2-Maleylacetate + NADH + H+ (R02988, EC 1.3.1.32). Catalysed by maleylacetate reductase: DSC91_001043, DSC91_003621, DSC91_007510.
  3-Oxoadipate => 3-Oxoadipyl-CoA. Succinyl-CoA + 3-Oxoadipate <=> Succinate + 3-Oxoadipyl-CoA (R02990, EC 2.8.3.6). Catalysed by 3-oxoadipate CoA-transferase, alpha subunit: DSC91_000554; 3-oxoadipate CoA-transferase, beta subunit: DSC91_000555.
  3-Oxoadipyl-CoA => Succinyl-CoA + Acetyl-CoA. Succinyl-CoA + Acetyl-CoA <=> CoA + 3-Oxoadipyl-CoA (R00829, EC 2.3.1.16, 2.3.1.174). Catalysed by acetyl-CoA acyltransferase: DSC91_005829, DSC91_007404; 3-oxoadipyl-CoA thiolase: DSC91_000778, DSC91_004907.
  2-Maleylacetate => 3-Oxoadipate. 3-Oxoadipate + NADP+ <=> 2-Maleylacetate + NADPH + H+ (R02989, EC 1.3.1.32). Catalysed by maleylacetate reductase: DSC91_001043, DSC91_003621, DSC91_007510.
  3,4-Dihydroxybenzoate => 3-Carboxy-cis,cis-muconate. 3,4-Dihydroxybenzoate + Oxygen <=> 3-Carboxy-cis,cis-muconate (R01631, EC 1.13.11.3). Catalysed by protocatechuate 3,4-dioxygenase, alpha subunit: DSC91_002791; protocatechuate 3,4-dioxygenase, beta subunit: DSC91_002790.
  3-Carboxy-cis,cis-muconate => 2-Carboxy-2,5-dihydro-5-oxofuran-2-acetate. 2-Carboxy-2,5-dihydro-5-oxofuran-2-acetate <=> 3-Carboxy-cis,cis-muconate (R03307, EC 5.5.1.2). Catalysed by 3-carboxy-cis,cis-muconate cycloisomerase: DSC91_000556, DSC91_003252.
  2-Carboxy-2,5-dihydro-5-oxofuran-2-acetate <=> 2-Oxo-2,3-dihydrofuran-5-acetate. 2-Carboxy-2,5-dihydro-5-oxofuran-2-acetate <=> 2-Oxo-2,3-dihydrofuran-5-acetate + CO2 (R03470, EC 4.1.1.44). Catalysed by 4-carboxymuconolactone decarboxylase: DSC91_000558, DSC91_000795, DSC91_001227, DSC91_002541, DSC91_003741, DSC91_007071.
  Parapyruvate => Pyruvate. Parapyruvate <=> 2 Pyruvate (R00008, EC 4.1.3.17). Catalysed by 4-hydroxy-4-methyl-2-oxoglutarate aldolase: DSC91_007369.
  4-Hydroxybenzoate <=> 3,4-Dihydroxybenzoate. 4-Hydroxybenzoate + Oxygen + NADPH + H+ <=> 3,4-Dihydroxybenzoate + NADP+ + H2O (R01298, EC 1.14.13.2). Catalysed by p-hydroxybenzoate 3-monooxygenase: DSC91_003438.
  4-Hydroxybenzoyl-CoA => 4-Hydroxybenzoate. 4-Hydroxybenzoyl-CoA + H2O <=> 4-Hydroxybenzoate + CoA (R01301, EC 3.1.2.23). Catalysed by 4-hydroxybenzoyl-CoA thioesterase: DSC91_003273.
  2,3-Epoxy-2,3-dihydrobenzoyl-CoA => 3,4-Didehydroadipyl-CoA semialdehyde. 2,3-Epoxy-2,3-dihydrobenzoyl-CoA + 2 H2O <=> 3,4-Didehydroadipyl-CoA semialdehyde + Formate (R09556, EC 4.1.2.44). Catalysed by benzoyl-CoA-dihydrodiol lyase: DSC91_004073.
  3,4-Didehydroadipyl-CoA semialdehyde => 3,4-Didehydroadipyl-CoA. 3,4-Didehydroadipyl-CoA semialdehyde + NADP+ + H2O <=> 3,4-Didehydroadipyl-CoA + NADPH + H+ (R09554, EC 1.2.1.77). Catalysed by 3,4-dehydroadipyl-CoA semialdehyde dehydrogenase: DSC91_004076.
  Pimeloyl-CoA => 6-Carboxyhex-2-enoyl-CoA. Pimeloyl-CoA + NAD+ <=> 6-Carboxyhex-2-enoyl-CoA + NADH + H+ (R05311, EC 1.3.1.62). Catalysed by pimeloyl-CoA dehydrogenase large subunit: DSC91_006428; pimeloyl-CoA dehydrogenase small subunit: DSC91_004102, DSC91_006429.
  3-Hydroxypimeloyl-CoA => 3-Oxopimeloyl-CoA. 3-Hydroxypimeloyl-CoA + NAD+ <=> 3-Oxopimeloyl-CoA + NADH + H+ (R05305, EC 1.1.1.35). Catalysed by 3-hydroxyacyl-CoA dehydrogenase / enoyl-CoA hydratase / 3-hydroxybutyryl-CoA epimerase: DSC91_007227; 3-hydroxyacyl-CoA dehydrogenase: DSC91_004100.
  3-Oxopimeloyl-CoA => Glutaryl-CoA. 3-Oxopimeloyl-CoA + CoA <=> Glutaryl-CoA + Acetyl-CoA (R05586, EC 2.3.1.16). Catalysed by acetyl-CoA acyltransferase: DSC91_005829, DSC91_007404.
  Glutaryl-CoA => Crotonoyl-CoA. Glutaryl-CoA + Electron-transferring flavoprotein <=> Crotonoyl-CoA + Reduced electron-transferring flavoprotein + CO2 (R02488, EC 1.3.8.6). Catalysed by glutaryl-CoA dehydrogenase: DSC91_005951.
  Crotonoyl-CoA => (S)-3-Hydroxybutanoyl-CoA. (S)-3-Hydroxybutanoyl-CoA <=> Crotonoyl-CoA + H2O (R03026, EC 4.2.1.17). Catalysed by enoyl-CoA hydratase: DSC91_004905; 3-hydroxyacyl-CoA dehydrogenase / enoyl-CoA hydratase / 3-hydroxybutyryl-CoA epimerase: DSC91_007227.
  (S)-3-Hydroxybutanoyl-CoA => Acetoacetyl-CoA. (S)-3-Hydroxybutanoyl-CoA + NADP+ <=> Acetoacetyl-CoA + NADPH + H+ (R01976, EC 1.1.1.157). Catalysed by 3-hydroxybutyryl-CoA dehydrogenase: DSC91_001035, DSC91_002914, DSC91_006437.
  Acetoacetyl-CoA => Acetyl-CoA. 2 Acetyl-CoA <=> CoA + Acetoacetyl-CoA (R00238, EC 2.3.1.16, 2.3.1.9). Catalysed by acetyl-CoA C-acetyltransferase: DSC91_007404, DSC91_005625, DSC91_006816, DSC91_007099, DSC91_007226; acetyl-CoA acyltransferase: DSC91_005829, DSC91_007404.
  Benzoate => Benzoyl-CoA. ATP + Benzoate + CoA <=> AMP + Diphosphate + Benzoyl-CoA (R01422, EC 6.2.1.25). Catalysed by benzoate-CoA ligase: DSC91_004077.
  (1E)-4-Oxobut-1-ene-1,2,4-tricarboxylate => 4-Carboxy-4-hydroxy-2-oxoadipate. 4-Carboxy-4-hydroxy-2-oxoadipate <=> (1E)-4-Oxobut-1-ene-1,2,4-tricarboxylate + H2O (R04478, EC 4.2.1.83). Catalysed by 4-oxalmesaconate hydratase: DSC91_006842.
  4-Carboxy-4-hydroxy-2-oxoadipate <=> Oxaloacetate + Pyruvate (R00350, EC 4.1.3.17). Catalysed by 4-hydroxy-4-methyl-2-oxoglutarate aldolase: DSC91_007369.
  Benzoate => (1R,6S)-1,6-Dihydroxycyclohexa-2,4-diene-1-carboxylate. Benzoate + NADH + H+ + Oxygen <=> (1R,6S)-1,6-Dihydroxycyclohexa-2,4-diene-1-carboxylate + NAD+ (R05621, EC 1.14.12.10). Catalysed by benzoate/toluate 1,2-dioxygenase subunit alpha: DSC91_002406; benzoate/toluate 1,2-dioxygenase subunit beta: DSC91_002405; benzoate/toluate 1,2-dioxygenase reductase component: DSC91_002404.
  (1R,6S)-1,6-Dihydroxycyclohexa-2,4-diene-1-carboxylate => Catechol. (1R,6S)-1,6-Dihydroxycyclohexa-2,4-diene-1-carboxylate + NAD+ <=> Catechol + NADH + CO2 + H+ (R00813, EC 1.3.1.25). Catalysed by dihydroxycyclohexadiene carboxylate dehydrogenase: DSC91_002403.
  Benzoate => (1R,6S)-1,6-Dihydroxycyclohexa-2,4-diene-1-carboxylate. Benzoate + NADPH + H+ + Oxygen <=> (1R,6S)-1,6-Dihydroxycyclohexa-2,4-diene-1-carboxylate + NADP+ (R05622, EC 1.14.12.10). Catalysed by benzoate/toluate 1,2-dioxygenase subunit alpha: DSC91_002406; benzoate/toluate 1,2-dioxygenase subunit beta: DSC91_002405; benzoate/toluate 1,2-dioxygenase reductase component: DSC91_002404.
  2,6-Dihydroxybenzoate => Resorcinol. 2,6-Dihydroxybenzoate <=> Resorcinol + CO2 (R11353, EC 4.1.1.103). Catalysed by gamma-resorcylate decarboxylase: DSC91_006830.

Modules complete in this genome:
  Benzoate degradation, benzoate => catechol / methylbenzoate => methylcatechol (M00551)
